Organism: Cephalopterus ornatus. Proteins placed by automatic annotation (unreviewed entries).

Sub-pathway: acetoacetate and fumarate from L-phenylalanine
Step 1 of 6: phenylalanine 4-monooxygenase (EC 1.14.16.1). Genes: Pah (CEPORN_R06349, A0A7K5UBG2)
  (6R)-L-erythro-5,6,7,8-tetrahydrobiopterin + L-phenylalanine + O2 = (4aS,6R)-4a-hydroxy-L-erythro-5,6,7,8-tetrahydrobiopterin + L-tyrosine [RHEA:20273]
Step 2 of 6: tyrosine transaminase (EC 2.6.1.5); aromatic-amino-acid transaminase (EC 2.6.1.57). Genes: Tat (CEPORN_R09298, A0A7K5UB04)
  L-tyrosine + 2-oxoglutarate = 3-(4-hydroxyphenyl)pyruvate + L-glutamate [RHEA:15093]
Step 4 of 6: homogentisate 1,2-dioxygenase (EC 1.13.11.5). Genes: Hgd (CEPORN_R00641, A0A7K5TUA5)
  homogentisate + O2 = 4-maleylacetoacetate + H(+) [RHEA:15449]
Step 5 of 6: maleylacetoacetate isomerase (EC 5.2.1.2); glutathione transferase (EC 2.5.1.18). Genes: Gstz1 (CEPORN_R12329, A0A7K5TY54)
  4-maleylacetoacetate = 4-fumarylacetoacetate [RHEA:14817]
  RX + glutathione = an S-substituted glutathione + a halide anion + H(+) [RHEA:16437]
Step 6 of 6: fumarylacetoacetase (EC 3.7.1.2). Genes: Fah (CEPORN_R07525, A0A7K5U3C3)
  4-fumarylacetoacetate + H2O = acetoacetate + fumarate + H(+) [RHEA:10244]

Pathway: L-phenylalanine degradation (amino-acid degradation) in Cephalopterus ornatus.
